AGORA2 Enterobacter asburiae LF7a: Glycolysis/gluconeogenesis
Organism: Enterobacter asburiae LF7a
36 reactions and 56 genes.

1. 6-phospho-beta-glucosidase, EC 3.2.1.86
   H2O + Salicin 6-phosphate -> 2-(Hydroxymethyl)phenol + D-Glucose 6-phosphate  (cytosol)
   Genes: g.27062.CDS.4509 or g.27062.CDS.3112 or g.27062.CDS.1189 or g.27062.CDS.3793 or g.27062.CDS.3922
   MetaNetX MNXR68225

2. alpha-D-Glucose 6-phosphate ketol-isomerase, EC 5.3.1.9
   D-Glucose 6-phosphate <-> beta-D-glucose 6-phosphate  (cytosol)
   Genes: g.27062.CDS.708
   MetaNetX MNXR69084

3. beta-D-Glucose 6-phosphate ketol-isomerase, EC 5.3.1.9
   beta-D-glucose 6-phosphate <-> D-Fructose 6-phosphate  (cytosol)
   Genes: g.27062.CDS.708
   MetaNetX MNXR82946

4. Phosphofructokinase, EC 2.7.1.11
   ATP + D-Fructose 6-phosphate -> ADP + D-Fructose 1,6-bisphosphate + H+  (cytosol)
   Genes: 640513.3.1909_23.peg or 640513.3.4492_22.peg
   MetaNetX MNXR102507

5. Fructose-Bisphosphate Aldolase, EC 4.1.2.13
   D-Fructose 1,6-bisphosphate <-> Dihydroxyacetone phosphate + Glyceraldehyde 3-phosphate  (cytosol)
   Genes: 640513.3.3014_4.peg or 640513.3.3746_5.peg
   Rhea 14732; KEGG R01068; MetaNetX MNXR99459

6. Triose-Phosphate Isomerase, EC 5.3.1.1
   Dihydroxyacetone phosphate <-> Glyceraldehyde 3-phosphate  (cytosol)
   Genes: 640513.3.4488_45.peg
   KEGG R01015; MetaNetX MNXR104918

7. Glyceraldehyde-3-Phosphate Dehydrogenase, EC 1.2.1.12, 1.2.1.59
   Glyceraldehyde 3-phosphate + NAD+ + phosphate <-> 3-Phospho-D-glyceroyl phosphate + H+ + NADH  (cytosol)
   Genes: 640513.3.1861_11.peg or 640513.3.2247_11.peg or 640513.3.2651_11.peg
   Rhea 10303; KEGG R01061; MetaNetX MNXR100040

8. Acylphosphatase, EC 3.6.1.7
   3-Phospho-D-glyceroyl phosphate + H2O -> 3-Phospho-D-glycerate + H+ + phosphate  (cytosol)
   Genes: g.27062.CDS.1381
   KEGG R01515; MetaNetX MNXR95410

9. Phosphoglycerate Kinase, EC 2.7.2.3
   3-Phospho-D-glycerate + ATP <-> 3-Phospho-D-glyceroyl phosphate + ADP  (cytosol)
   Genes: 640513.3.3747_30.peg
   Rhea 14804; KEGG R01512; MetaNetX MNXR102538

10. Diphosphoglyceromutase, EC 5.4.2.4
   3-Phospho-D-glyceroyl phosphate <-> 2,3-bisphosphonato-D-glycerate(5-) + H+  (cytosol)
   Genes: g.27062.CDS.2634 or g.27062.CDS.2568
   MetaNetX MNXR97765

11. Phosphoglycerate Mutase, EC 5.4.2.1, 5.4.2.11, 5.4.2.12
   D-Glycerate 2-phosphate <-> 3-Phospho-D-glycerate  (cytosol)
   Genes: 640513.3.1396_33.peg or 640513.3.764_33.peg
   Rhea 15904; KEGG R01518; MetaNetX MNXR102547

12. Fructose-Bisphosphatase, EC 3.1.3.11
   D-Fructose 1,6-bisphosphate + H2O -> D-Fructose 6-phosphate + phosphate  (cytosol)
   Genes: 640513.3.4484_10.peg or 640513.3.609_8.peg
   MetaNetX MNXR99465

13. Glucose-6-Phosphate Isomerase, EC 5.3.1.9
   D-Glucose 6-phosphate <-> D-Fructose 6-phosphate  (cytosol)
   Genes: 640513.3.412_27.peg
   MetaNetX MNXR102535

14. Phosphoglucomutase, EC 5.4.2.2, 5.4.2.5, 5.4.2.8
   D-Glucose 1-phosphate <-> D-Glucose 6-phosphate  (cytosol)
   Genes: g.27062.CDS.1119
   KEGG R08639; MetaNetX MNXR102548

15. Salicin 6 phosphate glucohydrolase, EC 3.2.1.86
   H2O + Salicin 6-phosphate -> 2-(Hydroxymethyl)phenol + beta-D-glucose 6-phosphate  (cytosol)
   Genes: g.27062.CDS.3382 or (g.27062.CDS.3922 or g.27062.CDS.3793 or g.27062.CDS.3112 or g.27062.CDS.1189 or g.27062.CDS.4509) or (g.27062.CDS.4509 or g.27062.CDS.3112 or g.27062.CDS.1189 or g.27062.CDS.3793 or g.27062.CDS.3922)
   MetaNetX MNXR54928

16. Arbutin 6-phosphate glucohydrolase, EC 3.2.1.86
   Arbutin 6-phosphate + H2O -> D-Glucose 6-phosphate + Hydroquinone  (cytosol)
   Genes: g.27062.CDS.3922 or g.27062.CDS.3793 or g.27062.CDS.4509 or g.27062.CDS.3112 or g.27062.CDS.1189
   MetaNetX MNXR80352

17. Arbutin 6-phosphate glucohydrolase, EC 3.2.1.86
   Arbutin 6-phosphate + H2O -> beta-D-glucose 6-phosphate + Hydroquinone  (cytosol)
   Genes: g.27062.CDS.3382 or (g.27062.CDS.3922 or g.27062.CDS.3793 or g.27062.CDS.3112 or g.27062.CDS.1189 or g.27062.CDS.4509) or (g.27062.CDS.4509 or g.27062.CDS.1189 or g.27062.CDS.3112 or g.27062.CDS.3793 or g.27062.CDS.3922)
   MetaNetX MNXR79708

18. alcohol dehydrogenase (ethanol), EC 1.1.1.1, 1.1.1.71
   Ethanol + NAD+ <-> Acetaldehyde + H+ + NADH  (cytosol)
   Genes: (g.27062.CDS.339 or g.27062.CDS.2540 or g.27062.CDS.2460 or g.27062.CDS.4165 or g.27062.CDS.609 or g.27062.CDS.4395 or g.27062.CDS.2527 or g.27062.CDS.2050) or (g.27062.CDS.2540 or g.27062.CDS.339 or g.27062.CDS.4165 or g.27062.CDS.2460 or g.27062.CDS.609 or g.27062.CDS.2527 or g.27062.CDS.2050 or g.27062.CDS.4395)
   Rhea 25293; KEGG R00754; MetaNetX MNXR95725

19. Aldehyde Dehydrogenase (Acetaldehyde, NAD), EC 1.2.1.3, 1.2.1.5
   Acetaldehyde + H2O + NAD+ -> Acetate + 2 H+ + NADH  (cytosol)
   Genes: g.27062.CDS.1870 or g.27062.CDS.936
   Rhea 25297; KEGG R00710; MetaNetX MNXR95749

20. Acetyl Coenzyme A Synthetase, EC 6.2.1.1
   Acetate + ATP + CoA -> Acetyl-CoA + AMP + Diphosphate  (cytosol)
   Genes: 640513.3.peg.1419
   Rhea 23179; KEGG R00235; MetaNetX MNXR95413

21. pyruvate dehydrogenase (dihydrolipoamide) reversible, EC 2.3.1.12
   S-Acetyldihydrolipoamide + CoA <-> Acetyl-CoA + dihydrolipoamide  (cytosol)
   Genes: g.27062.CDS.23
   MetaNetX MNXR55828

22. pyruvate dehydrogenase (dihydrolipoamide dehydrogenase), EC 1.8.1.4
   dihydrolipoamide + NAD+ -> H+ + lipoamide + NADH  (cytosol)
   Genes: g.27062.CDS.157
   MetaNetX MNXR55548

23. Thiamin diphosphate carboxylase
   Acetaldehyde + Thiamine diphosphate <-> Hydroxy ethyl Thiamin diphosphate  (cytosol)
   Genes: g.27062.CDS.3920 or g.27062.CDS.3920
   MetaNetX MNXR73687

24. 6-phospho-beta-glucosidase, EC 3.2.1.86
   6-Phospho-beta-D-glucosyl-(1,4)-D-glucose + H2O -> D-Glucose 6-phosphate + D-glucose  (cytosol)
   Genes: (g.27062.CDS.4509 or g.27062.CDS.1189 or g.27062.CDS.3112 or g.27062.CDS.3922 or g.27062.CDS.3793) or (g.27062.CDS.3922 or g.27062.CDS.3793 or g.27062.CDS.3112 or g.27062.CDS.1189 or g.27062.CDS.4509)
   MetaNetX MNXR93692

25. aldose 1-epimerase (glucose), reversible, EC 5.1.3.3
   beta D-glucose <-> D-glucose  (cytosol)
   Genes: g.27062.CDS.1751 or g.27062.CDS.1816
   MetaNetX MNXR93728

26. Hexokinase (D-Glucose:ATP), EC 2.7.1.1, 2.7.1.2
   ATP + D-glucose -> ADP + D-Glucose 6-phosphate + H+  (cytosol)
   Genes: 640513.3.peg.1054 or 640513.3.peg.3273
   Rhea 17828; KEGG R00299; MetaNetX MNXR100612

27. Enolase, EC 4.2.1.11
   D-Glycerate 2-phosphate <-> H2O + Phosphoenolpyruvate  (cytosol)
   Genes: 640513.3.3625_3.peg
   Rhea 10167; KEGG R00658; MetaNetX MNXR97932

28. Pyruvate Kinase, EC 2.7.1.40
   ADP + H+ + Phosphoenolpyruvate -> ATP + Pyruvate  (cytosol)
   Genes: 640513.3.1957_36.peg or 640513.3.2725_36.peg
   Rhea 18160; KEGG R00200; MetaNetX MNXR103371

29. L-Lactate Dehydrogenase, EC 1.1.1.27
   L-lactate + NAD+ <-> H+ + NADH + Pyruvate  (cytosol)
   Genes: (g.27062.CDS.127 or g.27062.CDS.2156) or (g.27062.CDS.127 or g.27062.CDS.2156)
   Rhea 23447; KEGG R00703; MetaNetX MNXR101040

30. phosphoenolpyruvate synthase, EC 2.7.9.2
   ATP + H2O + Pyruvate -> AMP + 2 H+ + Phosphoenolpyruvate + phosphate  (cytosol)
   Genes: g.27062.CDS.1773
   MetaNetX MNXR4414

31. fructose-1-phosphate kinase, EC 2.7.1.56
   ATP + D-Fructose 1-phosphate -> ADP + D-Fructose 1,6-bisphosphate + H+  (cytosol)
   Genes: 640513.3.peg.3084
   MetaNetX MNXR2301

32. Glucose-1-phosphatase, irreversible
   D-Glucose 1-phosphate + H2O -> D-glucose + phosphate  (cytosol)
   Genes: g.27062.CDS.1110

33. glucose-1-phosphate adenylyltransferase, EC 2.7.7.27
   ATP + D-Glucose 1-phosphate + H+ -> ADP alpha-D-glucoside(2-) + Diphosphate  (cytosol)
   Genes: g.27062.CDS.4574 and unknown gene
   MetaNetX MNXR33815

34. ATPD-glucose 6-phosphotransferase, EC 2.7.1.1
   ATP + beta D-glucose -> ADP + beta-D-glucose 6-phosphate + H+  (cytosol)
   Genes: g.27062.CDS.3687
   MetaNetX MNXR5673

35. Phosphofructokinase, EC 2.7.1.11
   ATP + D-Tagatose 6-phosphate -> ADP + H+ + D-Tagatose 1,6-biphosphate  (cytosol)
   Genes: (unknown gene and g.27062.CDS.3195) or g.27062.CDS.4471 or g.27062.CDS.1925
   MetaNetX MNXR4173

36. D-Glyceraldehyde:NAD+ Oxidoreductase Ec:1.2.1.3
   D-Glyceraldehyde + H2O + NAD+ <-> D-glycerate + 2 H+ + NADH  (cytosol)
   Genes: g.27062.CDS.1870 or g.27062.CDS.936
   MetaNetX MNXR2740